AA8G00349 targets
Aethionema arabicum, PlantRegMap

Method: promoter motif matches that lie in conserved elements or pass the FunTFBS conservation filter

Targets with a functional binding site (FunTFBS) (19):
AA71G00023, AA90G00057, AA22G00072, AA26G00817, AA69G00039, AA53G01335, AA53G01001, AA21G00428, AA2G00014, AA61G00459, AA3G00146, AA53G01336, AA537G00003, AA53G01250, AA15G00132, AA31G00439, AA32G00862, AA39G00806, AA39G00425

Targets with a motif in a conserved element (164):
AA102G00086, AA102G00278, AA103G00008, AA103G00021, AA105G00031, AA10G00050, AA10G00156, AA10G00186, AA10G00198, AA116G00001, AA11G00034, AA123G00001, AA139G00002, AA17G00040, AA17G00101, AA18G00016, AA18G00054, AA18G00098, AA18G00188, AA18G00189, AA19G00125, AA19G00198, AA1G00018, AA1G00020, AA1G00050,
AA20G00019, AA20G00131, AA20G00132, AA21G00055, AA21G00231, AA225G00003, AA23G00082, AA26G00091, AA26G00154, AA26G00379, AA26G00572, AA26G00585, AA26G00731, AA28G00016, AA2G00225, AA308G00002, AA308G00003, AA30G00197, AA31G00209, AA31G00211, AA31G00232, AA31G00281, AA31G00623, AA32G00188, AA32G00230,
AA32G00237, AA32G00241, AA32G00371, AA32G00397, AA32G00407, AA32G00469, AA32G00470, AA32G00878, AA32G00934, AA333G00002, AA33G00006, AA33G00352, AA35G00005, AA35G00070, AA37G00189, AA38G00025, AA38G00114, AA39G00064, AA39G00212, AA39G00258, AA39G00259, AA39G00344, AA39G00520, AA39G00545, AA39G00737,
AA39G00809, AA3G00168, AA3G00171, AA40G00035, AA40G00038, AA40G00112, AA40G00160, AA40G00664, AA40G00665, AA44G00096, AA44G00097, AA44G00098, AA44G00099, AA44G00100, AA44G00101, AA44G00102, AA44G00103, AA44G00104, AA44G00105, AA44G00106, AA44G00107, AA44G00108, AA44G00109, AA44G00110, AA44G00111,
AA44G00240, AA44G00357, AA44G00461, AA44G00617, AA46G00059, AA46G00205, AA47G00002, AA4G00031, AA4G00176, AA4G00180, AA53G00051, AA53G00402, AA53G00761, AA53G00889, AA53G01059, AA53G01075, AA53G01076, AA53G01143, AA53G01169, AA53G01432, AA54G00019, AA54G00369, AA5G00046, AA5G00247, AA5G00281,
AA60G00100, AA61G00066, AA61G00067, AA61G00205, AA61G00209, AA61G00293, AA61G00399, AA61G00551, AA61G00555, AA62G00025, AA62G00026, AA62G00027, AA62G00028, AA62G00029, AA62G00030, AA62G00031, AA62G00032, AA62G00033, AA62G00034, AA62G00035, AA62G00036, AA62G00067, AA65G00112, AA65G00129, AA65G00218,
AA65G00226, AA65G00292, AA65G00316, AA65G00350, AA6G00090, AA6G00126, AA6G00314, AA87G00296, AA8G00181, AA8G00302, AA94G00007, AA9G00010, AA9G00038, AA9G00144
